# Nitrogen metabolism - Kushneria phosphatilytica
KEGG pathway kuy00910
Organism: Kushneria phosphatilytica (Prokaryotes > Bacteria > other Gammaproteobacteria > Kushneria)
Projected from a reference pathway through KEGG orthologs, so not all of it need apply to this organism.
Class: Metabolism > Energy metabolism

The biological process of the nitrogen cycle is a complex interplay among different microorganisms catalyzing different reactions, where nitrogen is found in various oxidation states ranging from +5 in nitrate to -3 in ammonia. The core nitrogen cycle involves four reduction pathways and two oxidation pathways. Nitrogen fixation is the process of reducing atmospheric molecular nitrogen to ammonia, a biologically useful reduced form incorporated into amino acids and other vital compounds. The ability of fixing atmospheric nitrogen by the nitrogenase enzyme complex is present in restricted prokaryotes (diazotrophs). The other reduction pathways are assimilatory nitrate reduction and dissimilatory nitrate reduction both for conversion to ammonia, and denitrification. Denitrification is a respiration in which nitrate or nitrite is reduced as a terminal electron acceptor under low oxygen or anoxic conditions, producing gaseous nitrogen compounds (N2, NO and N2O) to the atmosphere. The two oxidation pathways are nitrification and anaerobic ammonium oxidation (anammox). Nitrification is the oxidation of ammonia (NH3) with oxygen into nitrite followed by the oxidation of nitrite into nitrate. The first step is performed by ammonia-oxidizing microorganisms (e.g., Nitrosomonas and Nitrosococcus) and the second step by nitrite-oxidizing microorganisms (e.g., Nitrobacter). Anammox is a biochemical process of oxidizing ammonium (NH4+) into dinitrogen gas (N2) using nitrite as an electron acceptor. It occurs in the anammoxosome, a membrane bound compartment inside the cytoplasm, of anammox bacteria (e.g., Planctomycetes).

Dissimilatory nitrate reduction, nitrate => ammonia (module M00530, complete in this genome):
1. Nitrate => Nitrite. Nitrite + Acceptor + H2O <=> Nitrate + Reduced acceptor (R00798, EC 1.7.99.-). Catalysed by nitrate reductase / nitrite oxidoreductase, alpha subunit: FY550_02330; nitrate reductase / nitrite oxidoreductase, beta subunit: narH (FY550_02340); assimilatory nitrate reductase catalytic subunit: FY550_01310; nitrate reductase gamma subunit: narI (FY550_02350). Alternatively: Nitrate + Hydroquinone <=> Nitrite + Quinone + H2O (R09497, EC 1.7.5.1). Catalysed by nitrate reductase / nitrite oxidoreductase, alpha subunit: FY550_02330; nitrate reductase / nitrite oxidoreductase, beta subunit: narH; nitrate reductase gamma subunit: narI.
2. Nitrite => Ammonia. Ammonia + 3 NAD+ + 2 H2O <=> Nitrite + 3 NADH + 3 H+ (R00787, EC 1.7.1.15, 1.7.1.4). Catalysed by nitrite reductase (NADH) large subunit: nirB (FY550_01300); nitrite reductase (NADH) small subunit: nirD (FY550_01295); nitrite reductase [NAD(P)H] large subunit: FY550_01305.

Further reactions:
- Nitrite => Ammonia. Ammonia + 3 NADP+ + 2 H2O <=> Nitrite + 3 NADPH + 3 H+ (R00789, EC 1.7.1.4). Catalysed by nitrite reductase [NAD(P)H] large subunit: FY550_01305.
- Carbamoyl phosphate => Carbamate. ATP + Carbamate <=> ADP + Carbamoyl phosphate (R01395, EC 2.7.2.2). Catalysed by carbamate kinase: arcC (FY550_11505).
- Ammonia => L-Glutamine. ATP + L-Glutamate + Ammonia <=> ADP + Orthophosphate + L-Glutamine (R00253, EC 6.3.1.2). Catalysed by glutamine synthetase: FY550_10215, FY550_10235, FY550_15445.
- L-Glutamate <=> Ammonia. L-Glutamate + NAD+ + H2O <=> 2-Oxoglutarate + Ammonia + NADH + H+ (R00243, EC 1.4.1.2). Catalysed by glutamate dehydrogenase: FY550_10940.
- L-Glutamate <=> Ammonia. L-Glutamate + NADP+ + H2O <=> 2-Oxoglutarate + Ammonia + NADPH + H+ (R00248, EC 1.4.1.13). Catalysed by glutamate synthase (NADPH) large chain: gltB (FY550_12795); glutamate synthase (NADPH) small chain: FY550_12790.
- L-Glutamine => L-Glutamate. 2 L-Glutamate + NADP+ <=> L-Glutamine + 2-Oxoglutarate + NADPH + H+ (R00114, EC 1.4.1.13). Catalysed by glutamate synthase (NADPH) large chain: gltB; glutamate synthase (NADPH) small chain: FY550_12790.
- CO2 => HCO3-. HCO3- + H+ <=> CO2 + H2O (R10092, EC 4.2.1.1). Catalysed by carbonic anhydrase: FY550_08195; carbonic anhydrase: FY550_08035.
- HCO3- + Cyanate => Carbamate. Cyanate + H+ + HCO3- <=> CO2 + Carbamate (R03546, EC 4.2.1.104). Catalysed by cyanate lyase: cynS (FY550_12375).

Other genes on the map:
- FY550_01320: NarK family nitrate/nitrite MFS transporter [K02575]
- FY550_02325: MFS transporter [K02575]

Modules complete in this genome:
- Dissimilatory nitrate reduction, nitrate => ammonia (M00530)
